A KEGG organism pathway
Organism: Limihaloglobus sulfuriphilus (Prokaryotes > Bacteria > Planctomycetota > Limihaloglobus)
The steps and any description are KEGG's general ones. This genome's genes are matched to them by orthology.

Reaction sequence 1 (genes listed for only part of it):
Step 1: Acetyl-CoA <=> Malonyl-CoA. ATP + Acetyl-CoA + HCO3- <=> ADP + Orthophosphate + Malonyl-CoA (R00742, EC 6.4.1.2). Catalysed by acetyl-CoA carboxylase, biotin carboxylase subunit: accC (SMSP2_02363); acetyl-CoA carboxylase carboxyl transferase subunit alpha: accA (SMSP2_02802); acetyl-CoA carboxylase carboxyl transferase subunit beta: accD (SMSP2_02036); acetyl-CoA carboxylase biotin carboxyl carrier protein: accB (SMSP2_02364).
Step 2: Malonyl-CoA => Malonyl-[acyl-carrier protein]. Malonyl-CoA + Acyl-carrier protein <=> CoA + Malonyl-[acyl-carrier protein] (R01626, EC 2.3.1.39). Catalysed by [acyl-carrier-protein] S-malonyltransferase: fabD (SMSP2_02190).
Step 3: From the substrate of step 1: Acetyl-CoA => Acetyl-[acyl-carrier protein]. Reaction R01624. No gene is listed for this step.
Step 4: Acetyl-[acyl-carrier protein] + Malonyl-[acyl-carrier protein] => Acetoacetyl-[acp]. Acetyl-[acyl-carrier protein] + Malonyl-[acyl-carrier protein] <=> Acetoacetyl-[acp] + CO2 + Acyl-carrier protein (R04355, EC 2.3.1.179). Catalysed by 3-oxoacyl-[acyl-carrier-protein] synthase II: fabF_1 (SMSP2_01235), fabF_2 (SMSP2_01236), fabF_3 (SMSP2_02187).
* Alternative to steps 3-4: Acetyl-CoA + Malonyl-[acyl-carrier protein] => Acetoacetyl-[acp]. Acetyl-CoA + Malonyl-[acyl-carrier protein] <=> Acetoacetyl-[acp] + CoA + CO2 (R10707, EC 2.3.1.180). Catalysed by 3-oxoacyl-[acyl-carrier-protein] synthase III: fabH_1 (SMSP2_02191), fabH_2 (SMSP2_02829).

Further reactions:
* Acetoacetyl-[acp] <=> (3R)-3-Hydroxybutanoyl-[acyl-carrier protein]. (3R)-3-Hydroxybutanoyl-[acyl-carrier protein] + NADP+ <=> Acetoacetyl-[acp] + NADPH + H+ (R04533, EC 1.1.1.100). Catalysed by 3-oxoacyl-[acyl-carrier protein] reductase: fabG_2 (SMSP2_02189), fabG_1 (SMSP2_01325).
* (3R)-3-Hydroxybutanoyl-[acyl-carrier protein] <=> But-2-enoyl-[acyl-carrier protein]. (3R)-3-Hydroxybutanoyl-[acyl-carrier protein] <=> But-2-enoyl-[acyl-carrier protein] + H2O (R04428, EC 4.2.1.59). Catalysed by 3-hydroxyacyl-[acyl-carrier-protein] dehydratase: fabZ_2 (SMSP2_01234), fabZ_3 (SMSP2_02692), fabZ_1 (SMSP2_01232); UDP-3-O-[3-hydroxymyristoyl] N-acetylglucosamine deacetylase / 3-hydroxyacyl-[acyl-carrier-protein] dehydratase: lpxC (SMSP2_00445).
* Butyryl-[acp] + Malonyl-[acyl-carrier protein] => 3-Oxohexanoyl-[acp]. Butyryl-[acp] + Malonyl-[acyl-carrier protein] <=> 3-Oxohexanoyl-[acp] + CO2 + Acyl-carrier protein (R04952, EC 2.3.1.179). Catalysed by 3-oxoacyl-[acyl-carrier-protein] synthase II: fabF_1, fabF_2, fabF_3.
* 3-Oxohexanoyl-[acp] <=> (3R)-3-Hydroxyhexanoyl-[acyl-carrier protein]. (3R)-3-Hydroxyhexanoyl-[acyl-carrier protein] + NADP+ <=> 3-Oxohexanoyl-[acp] + NADPH + H+ (R04953, EC 1.1.1.100). Catalysed by 3-oxoacyl-[acyl-carrier protein] reductase: fabG_2, fabG_1.
* (3R)-3-Hydroxyhexanoyl-[acyl-carrier protein] <=> trans-Hex-2-enoyl-[acp]. (3R)-3-Hydroxyhexanoyl-[acyl-carrier protein] <=> trans-Hex-2-enoyl-[acp] + H2O (R04954, EC 4.2.1.59). Catalysed by 3-hydroxyacyl-[acyl-carrier-protein] dehydratase: fabZ_2, fabZ_3, fabZ_1; UDP-3-O-[3-hydroxymyristoyl] N-acetylglucosamine deacetylase / 3-hydroxyacyl-[acyl-carrier-protein] dehydratase: lpxC.
* Hexanoyl-[acp] + Malonyl-[acyl-carrier protein] => 3-Oxooctanoyl-[acp]. Hexanoyl-[acp] + Malonyl-[acyl-carrier protein] <=> 3-Oxooctanoyl-[acp] + CO2 + Acyl-carrier protein (R04957, EC 2.3.1.179). Catalysed by 3-oxoacyl-[acyl-carrier-protein] synthase II: fabF_1, fabF_2, fabF_3.
* 3-Oxooctanoyl-[acp] <=> (3R)-3-Hydroxyoctanoyl-[acyl-carrier protein]. (3R)-3-Hydroxyoctanoyl-[acyl-carrier protein] + NADP+ <=> 3-Oxooctanoyl-[acp] + NADPH + H+ (R04536, EC 1.1.1.100). Catalysed by 3-oxoacyl-[acyl-carrier protein] reductase: fabG_2, fabG_1.
* (3R)-3-Hydroxyoctanoyl-[acyl-carrier protein] <=> trans-Oct-2-enoyl-[acp]. (3R)-3-Hydroxyoctanoyl-[acyl-carrier protein] <=> trans-Oct-2-enoyl-[acp] + H2O (R04537, EC 4.2.1.59). Catalysed by 3-hydroxyacyl-[acyl-carrier-protein] dehydratase: fabZ_2, fabZ_3, fabZ_1; UDP-3-O-[3-hydroxymyristoyl] N-acetylglucosamine deacetylase / 3-hydroxyacyl-[acyl-carrier-protein] dehydratase: lpxC.
* Octanoyl-[acp] + Malonyl-[acyl-carrier protein] => 3-Oxodecanoyl-[acp]. Octanoyl-[acp] + Malonyl-[acyl-carrier protein] <=> 3-Oxodecanoyl-[acp] + CO2 + Acyl-carrier protein (R04960, EC 2.3.1.179). Catalysed by 3-oxoacyl-[acyl-carrier-protein] synthase II: fabF_1, fabF_2, fabF_3.
* 3-Oxodecanoyl-[acp] <=> (3R)-3-Hydroxydecanoyl-[acyl-carrier protein]. (3R)-3-Hydroxydecanoyl-[acyl-carrier protein] + NADP+ <=> 3-Oxodecanoyl-[acp] + NADPH (R04534, EC 1.1.1.100). Catalysed by 3-oxoacyl-[acyl-carrier protein] reductase: fabG_2, fabG_1.
* (3R)-3-Hydroxydecanoyl-[acyl-carrier protein] <=> trans-Dec-2-enoyl-[acp]. (3R)-3-Hydroxydecanoyl-[acyl-carrier protein] <=> trans-Dec-2-enoyl-[acp] + H2O (R04535, EC 4.2.1.59). Catalysed by 3-hydroxyacyl-[acyl-carrier-protein] dehydratase: fabZ_2, fabZ_3, fabZ_1; UDP-3-O-[3-hydroxymyristoyl] N-acetylglucosamine deacetylase / 3-hydroxyacyl-[acyl-carrier-protein] dehydratase: lpxC.
* Decanoyl-[acp] + Malonyl-[acyl-carrier protein] => 3-Oxododecanoyl-[acp]. Decanoyl-[acp] + Malonyl-[acyl-carrier protein] <=> 3-Oxododecanoyl-[acp] + CO2 + Acyl-carrier protein (R04963, EC 2.3.1.179). Catalysed by 3-oxoacyl-[acyl-carrier-protein] synthase II: fabF_1, fabF_2, fabF_3.
* 3-Oxododecanoyl-[acp] <=> (3R)-3-Hydroxydodecanoyl-[acyl-carrier protein]. (3R)-3-Hydroxydodecanoyl-[acyl-carrier protein] + NADP+ <=> 3-Oxododecanoyl-[acp] + NADPH + H+ (R04964, EC 1.1.1.100). Catalysed by 3-oxoacyl-[acyl-carrier protein] reductase: fabG_2, fabG_1.
* (3R)-3-Hydroxydodecanoyl-[acyl-carrier protein] <=> trans-Dodec-2-enoyl-[acp]. (3R)-3-Hydroxydodecanoyl-[acyl-carrier protein] <=> trans-Dodec-2-enoyl-[acp] + H2O (R04965, EC 4.2.1.59). Catalysed by 3-hydroxyacyl-[acyl-carrier-protein] dehydratase: fabZ_2, fabZ_3, fabZ_1; UDP-3-O-[3-hydroxymyristoyl] N-acetylglucosamine deacetylase / 3-hydroxyacyl-[acyl-carrier-protein] dehydratase: lpxC.
* Dodecanoyl-[acyl-carrier protein] + Malonyl-[acyl-carrier protein] => 3-Oxotetradecanoyl-[acp]. Dodecanoyl-[acyl-carrier protein] + Malonyl-[acyl-carrier protein] <=> 3-Oxotetradecanoyl-[acp] + CO2 + Acyl-carrier protein (R04726, EC 2.3.1.179). Catalysed by 3-oxoacyl-[acyl-carrier-protein] synthase II: fabF_1, fabF_2, fabF_3.
* 3-Oxotetradecanoyl-[acp] <=> (3R)-3-Hydroxytetradecanoyl-[acyl-carrier protein]. (3R)-3-Hydroxytetradecanoyl-[acyl-carrier protein] + NADP+ <=> 3-Oxotetradecanoyl-[acp] + NADPH + H+ (R04566, EC 1.1.1.100). Catalysed by 3-oxoacyl-[acyl-carrier protein] reductase: fabG_2, fabG_1.
* (3R)-3-Hydroxytetradecanoyl-[acyl-carrier protein] <=> trans-Tetradec-2-enoyl-[acp]. (3R)-3-Hydroxytetradecanoyl-[acyl-carrier protein] <=> trans-Tetradec-2-enoyl-[acp] + H2O (R04568, EC 4.2.1.59). Catalysed by 3-hydroxyacyl-[acyl-carrier-protein] dehydratase: fabZ_2, fabZ_3, fabZ_1; UDP-3-O-[3-hydroxymyristoyl] N-acetylglucosamine deacetylase / 3-hydroxyacyl-[acyl-carrier-protein] dehydratase: lpxC.
* Tetradecanoyl-[acp] + Malonyl-[acyl-carrier protein] => 3-Oxohexadecanoyl-[acp]. Tetradecanoyl-[acp] + Malonyl-[acyl-carrier protein] <=> 3-Oxohexadecanoyl-[acp] + CO2 + Acyl-carrier protein (R04968, EC 2.3.1.179). Catalysed by 3-oxoacyl-[acyl-carrier-protein] synthase II: fabF_1, fabF_2, fabF_3.
* 3-Oxohexadecanoyl-[acp] <=> (3R)-3-Hydroxypalmitoyl-[acyl-carrier protein]. (3R)-3-Hydroxypalmitoyl-[acyl-carrier protein] + NADP+ <=> 3-Oxohexadecanoyl-[acp] + NADPH + H+ (R04543, EC 1.1.1.100). Catalysed by 3-oxoacyl-[acyl-carrier protein] reductase: fabG_2, fabG_1.
* (3R)-3-Hydroxypalmitoyl-[acyl-carrier protein] <=> trans-Hexadec-2-enoyl-[acp]. (3R)-3-Hydroxypalmitoyl-[acyl-carrier protein] <=> trans-Hexadec-2-enoyl-[acp] + H2O (R04544, EC 4.2.1.59). Catalysed by 3-hydroxyacyl-[acyl-carrier-protein] dehydratase: fabZ_2, fabZ_3, fabZ_1; UDP-3-O-[3-hydroxymyristoyl] N-acetylglucosamine deacetylase / 3-hydroxyacyl-[acyl-carrier-protein] dehydratase: lpxC.
* Acyl-[acyl-carrier protein] + Malonyl-[acyl-carrier protein] => 3-Oxoacyl-[acyl-carrier protein]. Acyl-[acyl-carrier protein] + Malonyl-[acyl-carrier protein] <=> 3-Oxoacyl-[acyl-carrier protein] + CO2 + Acyl-carrier protein (R02768, EC 2.3.1.179). Catalysed by 3-oxoacyl-[acyl-carrier-protein] synthase II: fabF_1, fabF_2, fabF_3.
* 3-Oxoacyl-[acyl-carrier protein] <=> (3R)-3-Hydroxyacyl-[acyl-carrier protein]. (3R)-3-Hydroxyacyl-[acyl-carrier protein] + NADP+ <=> 3-Oxoacyl-[acyl-carrier protein] + NADPH + H+ (R02767, EC 1.1.1.100). Catalysed by 3-oxoacyl-[acyl-carrier protein] reductase: fabG_2, fabG_1.
* (3R)-3-Hydroxyacyl-[acyl-carrier protein] <=> trans-2,3-Dehydroacyl-[acyl-carrier protein]. (3R)-3-Hydroxyacyl-[acyl-carrier protein] <=> trans-2,3-Dehydroacyl-[acyl-carrier protein] + H2O (R10208, EC 4.2.1.59). Catalysed by 3-hydroxyacyl-[acyl-carrier-protein] dehydratase: fabZ_2, fabZ_3, fabZ_1; UDP-3-O-[3-hydroxymyristoyl] N-acetylglucosamine deacetylase / 3-hydroxyacyl-[acyl-carrier-protein] dehydratase: lpxC.
* Hexadecanoyl-[acp] + Malonyl-[acyl-carrier protein] => 3-Oxostearoyl-[acp]. Hexadecanoyl-[acp] + Malonyl-[acyl-carrier protein] <=> 3-Oxostearoyl-[acp] + Acyl-carrier protein + CO2 (R07762, EC 2.3.1.179). Catalysed by 3-oxoacyl-[acyl-carrier-protein] synthase II: fabF_1, fabF_2, fabF_3.
* 3-Oxostearoyl-[acp] <=> (3R)-3-Hydroxyoctadecanoyl-[acyl-carrier protein]. 3-Oxostearoyl-[acp] + NADPH + H+ <=> (3R)-3-Hydroxyoctadecanoyl-[acyl-carrier protein] + NADP+ (R07763, EC 1.1.1.100). Catalysed by 3-oxoacyl-[acyl-carrier protein] reductase: fabG_2, fabG_1.
* (3R)-3-Hydroxyoctadecanoyl-[acyl-carrier protein] <=> (2E)-Octadecenoyl-[acp]. (3R)-3-Hydroxyoctadecanoyl-[acyl-carrier protein] <=> (2E)-Octadecenoyl-[acp] + H2O (R07764, EC 2.3.1.-, 4.2.1.-). Catalysed by 3-hydroxyacyl-[acyl-carrier-protein] dehydratase: fabZ_2, fabZ_3, fabZ_1.

Compounds on the reference map, across all species:
Acetyl-CoA; Malonyl-CoA; Palmitoyl-CoA; Acyl-[acyl-carrier protein]; Acyl-carrier protein; Hexadecanoic acid; Malonate; Long-chain fatty acid; 3-Oxoacyl-[acyl-carrier protein]; trans-2,3-Dehydroacyl-[acyl-carrier protein]; (9Z)-Octadecenoic acid; Oleoyl-[acyl-carrier protein]; Malonyl-[acyl-carrier protein]; (3R)-3-Hydroxyacyl-[acyl-carrier protein]; Octadecanoic acid; Decanoic acid; Dodecanoic acid; Long-chain acyl-CoA; Acetyl-[acyl-carrier protein]; Octadecanoyl-[acyl-carrier protein]; cis-Dec-3-enoyl-[acp]; But-2-enoyl-[acyl-carrier protein]; (3R)-3-Hydroxybutanoyl-[acyl-carrier protein]; (3R)-3-Hydroxydecanoyl-[acyl-carrier protein]; (3R)-3-Hydroxyoctanoyl-[acyl-carrier protein]; (3R)-3-Hydroxypalmitoyl-[acyl-carrier protein]; (3R)-3-Hydroxytetradecanoyl-[acyl-carrier protein]; Dodecanoyl-[acyl-carrier protein]; Acetoacetyl-[acp]; Butyryl-[acp]; 3-Oxohexanoyl-[acp]; (3R)-3-Hydroxyhexanoyl-[acyl-carrier protein]; trans-Hex-2-enoyl-[acp]; Hexanoyl-[acp]; 3-Oxooctanoyl-[acp]; trans-Oct-2-enoyl-[acp]; Octanoyl-[acp]; 3-Oxodecanoyl-[acp]; trans-Dec-2-enoyl-[acp]; Decanoyl-[acp]; 3-Oxododecanoyl-[acp]; (3R)-3-Hydroxydodecanoyl-[acyl-carrier protein]; trans-Dodec-2-enoyl-[acp]; 3-Oxotetradecanoyl-[acp]; trans-Tetradec-2-enoyl-[acp]; Tetradecanoyl-[acp]; 3-Oxohexadecanoyl-[acp]; trans-Hexadec-2-enoyl-[acp]; Hexadecanoyl-[acp]; Octanoic acid; Tetradecanoic acid; (9Z)-Hexadecenoic acid; 3-Oxostearoyl-[acp]; (3R)-3-Hydroxyoctadecanoyl-[acyl-carrier protein]; (2E)-Octadecenoyl-[acp]; Hexadecenoyl-[acyl-carrier protein]; Long-chain acyl-[acyl-carrier protein]; n-7 Unsaturated acyl-[acyl-carrier protein]

This pathway is Fatty acid biosynthesis - Limihaloglobus sulfuriphilus.
KEGG pathway pbas00061
Class: Metabolism > Lipid metabolism

Modules complete in this genome:
* Fatty acid biosynthesis, initiation (M00082)

Related pathways:
* Citrate cycle (TCA cycle); beta-Alanine metabolism; Glycerolipid metabolism; Glycerophospholipid metabolism; Pyruvate metabolism; Lipoic acid metabolism
